N(7)-methylguanine-tRNA biosynthesis in Sinanaerobacter chloroacetimidivorans

Class: tRNA modification. Proteins placed by automatic annotation (unreviewed entries).

Member: tRNA (guanine(46)-N(7))-methyltransferase (EC 2.1.1.33). Genes: trmB (KCX82_04965, A0A8J7VY31)
  guanosine(46) in tRNA + S-adenosyl-L-methionine = N(7)-methylguanosine(46) in tRNA + S-adenosyl-L-homocysteine [RHEA:42708]
